DNA damage response > homologous recombination repair (HR) > Smc5-Smc6 complex > NSE2-SMC5-SMC6 subcomplex
Citrus clementina, MapMan bin assignment (PLAZA 5.0)

Identifier: 14.3.6.1
Parent bin: DNA damage response > homologous recombination repair (HR) > Smc5-Smc6 complex
Child terms with annotated genes: DNA damage response > homologous recombination repair (HR) > Smc5-Smc6 complex > NSE2-SMC5-SMC6 subcomplex > component SMC5 (1); DNA damage response > homologous recombination repair (HR) > Smc5-Smc6 complex > NSE2-SMC5-SMC6 subcomplex > component SMC6 (1); DNA damage response > homologous recombination repair (HR) > Smc5-Smc6 complex > NSE2-SMC5-SMC6 subcomplex > SUMO-ligase component HYP2/NSE2 (1)

DNA damage response > homologous recombination repair (HR) > Smc5-Smc6 complex > NSE2-SMC5-SMC6 subcomplex > component SMC5 (1):
LOC18043973

DNA damage response > homologous recombination repair (HR) > Smc5-Smc6 complex > NSE2-SMC5-SMC6 subcomplex > component SMC6 (1):
- LOC18031512 (structural maintenance of chromosomes protein 6B)

DNA damage response > homologous recombination repair (HR) > Smc5-Smc6 complex > NSE2-SMC5-SMC6 subcomplex > SUMO-ligase component HYP2/NSE2 (1):
LOC18054019
